Photosynthesis > photophosphorylation > photosystem II > assembly > assembly factor (Psb32)
Spirodela polyrhiza, MapMan bin assignment (MapMan store resource 545)

Identifier: 1.1.1.3.11
Parent bin: Photosynthesis > photophosphorylation > photosystem II > assembly

Genes assigned to this bin (1):
- spipo6g0036100
